Organism: Entomobacter blattae. Proteins placed by automatic annotation (unreviewed entries).

Sub-pathway: pyridoxine 5'-phosphate from D-erythrose 4-phosphate
Step 4 of 5: 4-hydroxythreonine-4-phosphate dehydrogenase (EC 1.1.1.262). Genes: pdxA (JGUZn3_04260, A0A7H1NPG6)
  4-(phosphooxy)-L-threonine + NAD(+) = 3-amino-2-oxopropyl phosphate + CO2 + NADH [RHEA:32275]
Step 5 of 5: pyridoxine 5'-phosphate synthase (EC 2.6.99.2). Genes: pdxJ (JGUZn3_04250, A0A7H1NPG5)
  3-amino-2-oxopropyl phosphate + 1-deoxy-D-xylulose 5-phosphate = pyridoxine 5'-phosphate + phosphate + 2 H2O + H(+) [RHEA:15265]

Pathway: pyridoxine 5'-phosphate biosynthesis (cofactor biosynthesis) in Entomobacter blattae.
